Two-component system - Staphylococcus lugdunensis HKU09-01
KEGG pathway slg02020
Organism: Staphylococcus lugdunensis HKU09-01 (Prokaryotes > Bacteria > Bacilli > Staphylococcus)
The steps and any description are KEGG's general ones. This genome's genes are matched to them by orthology.
Class: Environmental Information Processing > Signal transduction

[Interactions and regulation (reference wiring, genes placed by orthology)]
* Key: -> activation, -| inhibition, => induced expression, =| repressed expression, --- binding, -+- dissociation, ..> indirect effect, -/- lost interaction, ... state change.
* Orthophosphate is linked to SLGD_01237 [phoR] (relation type not given)
* SLGD_01237 [phoR] -> SLGD_01236 [phoB1] (phosphorylation)
* SLGD_01236 [phoB1] => SLGD_00339 [ALP]
* Potassium cation -> SLGD_00057 [kdpD]
* SLGD_00057 [kdpD] -> SLGD_00056 [kdpE] (phosphorylation)
* SLGD_00056 [kdpE] => SLGD_00058 [kdpA]/SLGD_00087 [kdpA]; SLGD_00059 [kdpB]/SLGD_00088 [kdpB]; SLGD_00060 [kdpC]/SLGD_00089 [kdpC]
* SLGD_01577 [desK] -> SLGD_01576 [desR] (phosphorylation)
* SLGD_01044 [vraS] -> SLGD_01045 [vraR] (phosphorylation)
* Oxygen is linked to SLGD_01421 [resE] (relation type not given)
* SLGD_01421 [resE] -> SLGD_01420 [resD] (phosphorylation)
* SLGD_01420 [resD] => SLGD_01758 [COX15]
* SLGD_02566 [vicK] -> SLGD_02565 [vicR] (phosphorylation)
* Oxygen is linked to SLGD_00603 [nreB] (relation type not given)
* SLGD_00603 [nreB] -> SLGD_00604 [nreC] (phosphorylation)
* SLGD_00604 [nreC] => SLGD_00605 [narT]; SLGD_00602 [nreA]; SLGD_00603 [nreB]; SLGD_00604 [nreC]; SLGD_00597 [narG]; SLGD_00598 [narH]; SLGD_00599 [narJ]; SLGD_00600 [narI]
* Bacitracin is linked to the complex of SLGD_00344 [braE] + SLGD_00343 [braD] (relation type not given)
* SLGD_00119 [saeS] -> SLGD_00120 [saeR] (phosphorylation)
* Colistin sulfate/Polymyxin B is linked to the complex of SLGD_02164 [vraF] + SLGD_02163 [vraG] (relation type not given)
* SLGD_01508 [arlS] -> SLGD_01509 [arlR] (phosphorylation)
* SLGD_00021 [nisK] -> SLGD_00022 [nisR] (phosphorylation)
* SLGD_00022 [nisR] => SLGD_00021 [nisK]; SLGD_00022 [nisR]; SLGD_00590 [nisF]; SLGD_00589 [nisE]; SLGD_00588 [epiG]
* SLGD_00558 [lytS] -> SLGD_00557 [lytT] (phosphorylation)
* SLGD_00557 [lytT] => SLGD_00556 [lrgA]; SLGD_00555 [lrgB]
* SLGD_00985 [agrD] is linked to SLGD_00984 [agrC] via AIP-1/AIP-2/AIP-3
* SLGD_00984 [agrC] -> SLGD_00983 [agrA] (phosphorylation)
* SLGD_00344 [braE] -> SLGD_00342 [braS]
* SLGD_00342 [braS] -> SLGD_00341 [braR] (phosphorylation)
* SLGD_00341 [braR] => SLGD_00343 [braD]; SLGD_00344 [braE]; SLGD_02527 [bceA]; SLGD_02528 [bceB]
* SLGD_02163 [vraG] -> SLGD_02165 [graS]
* SLGD_02165 [graS] -> SLGD_02166 [graR] (phosphorylation)
* SLGD_02166 [graR] => SLGD_01541 [mprF]; SLGD_02164 [vraF]; SLGD_02163 [vraG]; SLGD_01941 [dltA]; SLGD_01940 [dltB]; SLGD_01939 [dltC]; SLGD_01938 [dltD]

[Genes]
* SLGD_01237: Phosphate regulon sensor protein PhoR [K07636; EC 2.7.13.3]
* SLGD_01236: Alkaline phosphatase synthesis transcriptional regulatory protein PhoP [K07658]
* SLGD_00339: Alkaline phosphatase [K01077; EC 3.1.3.1]
* SLGD_01483: Phosphate ABC transporter, periplasmic phosphate-binding protein PstS [K02040]
* SLGD_01203: Serine protease, DegP/HtrA [K04771; EC 3.4.21.107]
* SLGD_01846: do-like serine protease, DegP/HtrA [K04771; EC 3.4.21.107]
* SLGD_00057: Osmosensitive K+ channel histidine kinase KdpD [K07646; EC 2.7.13.3]
* SLGD_00056: DNA-binding response regulator KdpE [K07667]
* SLGD_00058: Potassium-transporting ATPase A chain [K01546]
* SLGD_00087: Potassium-transporting ATPase A chain [K01546]
* SLGD_00059: Potassium-transporting ATPase B chain [K01547; EC 7.2.2.6]
* SLGD_00088: Potassium-transporting ATPase B chain [K01547; EC 7.2.2.6]
* SLGD_00060: Potassium-transporting ATPase C chain [K01548]
* SLGD_00089: Potassium-transporting ATPase C chain [K01548]
* SLGD_01421: Staphylococcal respiratory response protein SrrB [K07651; EC 2.7.13.3]
* SLGD_01420: Staphylococcal respiratory response protein SrrA [K07775]
* SLGD_01758: Heme A synthase, cytochrome oxidase biogenesis protein Cox15-CtaA [K02259; EC 1.17.99.9]
* SLGD_02566: Two-component sensor kinase SA14-24 [K07652; EC 2.7.13.3]
* SLGD_02565: Two-component response regulator SA14-24 [K07668]
* SLGD_02546: Chromosomal replication initiator protein DnaA [K02313]
* SLGD_00119: Sensor histidine protein kinase SaeS (exoprotein expression protein S) [K10681; EC 2.7.13.3]
* SLGD_00120: Response regulator SaeR (Staphylococcus exoprotein expression protein R) [K10682]
* SLGD_02527: ABC transporter ATP-binding protein [K11631]
* SLGD_02528: Bacitracin export permease protein BceB [K11632]
* SLGD_00344: ABC transporter permease protein [K19084]
* SLGD_00343: ABC transporter, ATP-binding protein [K19083]
* SLGD_00342: Putative two-component sensor histidine kinase [K19081; EC 2.7.13.3]
* SLGD_00341: Two-component response regulator YvcP [K19082]
* SLGD_02163: Bacitracin export permease protein BceB [K19080]
* SLGD_02164: Bacitracin export ATP-binding protein BceA [K19079]
* SLGD_02165: Two-component sensor histidine kinase BceS [K19077; EC 2.7.13.3]
* SLGD_02166: Two-component response regulator BceR [K19078]
* SLGD_01941: D-alanine--poly(phosphoribitol) ligase subunit 1 [K03367; EC 6.1.1.13]
* SLGD_01940: D-alanyl transfer protein DltB [K03739]
* SLGD_01939: D-alanine--poly(phosphoribitol) ligase subunit 2 [K14188; EC 6.1.1.13]
* SLGD_01938: Poly(glycerophosphate chain) D-alanine transfer protein DltD [K03740]
* SLGD_01541: FmtC (MrpF) protein involved in methicillin resistance/L-lysine modification of phosphatidylglycerol [K14205; EC 2.3.2.3]
* SLGD_01508: Two component system histidine kinase ArlS [K18940; EC 2.7.13.3]
* SLGD_01509: Putative response regulator ArlR [K18941]
* SLGD_00021: two-component sensor histidine kinase [K20487; EC 2.7.13.3]
* SLGD_00022: response regulator [K20488]
* SLGD_00590: Bacitracin transport ATP-binding protein bcrA [K20490]
* SLGD_00589: Lantibiotic ABC transporter permease [K20491]
* SLGD_00588: BsaG protein [K20494]
* SLGD_01906: hypothetical protein [K06347]
* SLGD_01228: NADP-dependent malic enzyme [K00027; EC 1.1.1.38]
* SLGD_00558: Autolysis histidine kinase LytS [K07704; EC 2.7.13.3]
* SLGD_00557: Autolysis response regulater LytR [K07705]
* SLGD_00556: Antiholin-like protein LrgA [K05338]
* SLGD_00555: LrgA-associated membrane protein LrgB [K05339]
* SLGD_00986: accessory gene regulator B (AgrB) [K07813]
* SLGD_00985: AgrD [K07800]
* SLGD_00984: Histidine kinase of the competence regulon ComD [K07706; EC 2.7.13.3]
* SLGD_00983: Accessory gene regulator A [K07707]
* SLGD_00597: Respiratory nitrate reductase alpha chain [K00370; EC 1.7.5.1, 1.7.99.-]
* SLGD_00598: Respiratory nitrate reductase beta chain [K00371; EC 1.7.5.1, 1.7.99.-]
* SLGD_00600: Respiratory nitrate reductase gamma chain [K00374; EC 1.7.5.1, 1.7.99.-]
* SLGD_00599: Respiratory nitrate reductase delta chain [K00373]
* SLGD_01577: Two-component sensor histidine kinase [K07778; EC 2.7.13.3]
* SLGD_01576: DNA-binding response regulator, LuxR family [K07693]
* SLGD_01044: Sensor histidine kinase VraS [K07681; EC 2.7.13.3]
* SLGD_01045: Two component transcriptional regulator VraR [K07694]
* SLGD_00603: Two component sensor histidine kinase [K07683; EC 2.7.13.3]
* SLGD_00604: Two-component response regulator [K07696]
* SLGD_00602: hypothetical protein [K10851]
* SLGD_00605: Nitrate/nitrite transporter [K10850]
* SLGD_01582: Glutamine synthetase type I [K01915; EC 6.3.1.2]
* SLGD_00447: 3-ketoacyl-CoA thiolase/Acetyl-CoA acetyltransferase [K00626; EC 2.3.1.9]
* SLGD_01667: 3-ketoacyl-CoA thiolase/Acetyl-CoA acetyltransferase [K00626; EC 2.3.1.9]
* SLGD_01789: Cytochrome d ubiquinol oxidase subunit II [K00426; EC 7.1.1.7]
* SLGD_01048: Low molecular weight protein tyrosine phosphatase [K25307; EC 3.1.3.48]
* SLGD_00338: UDP-GlcNAc 2-epimerase [K01791; EC 5.1.3.14]
* SLGD_00337: capsular polysaccharide synthesis enzyme [K02472; EC 1.1.1.336]
